Protein glycosylation in Micromonospora matsumotoense

Class: Protein modification. Proteins placed by automatic annotation (unreviewed entries).

Other members. Genes: GA0070216_1416 (A0A1C5AXP5)
